L-leucine degradation in Botryotinia convoluta

Class: Amino-acid degradation. Proteins placed by automatic annotation (unreviewed entries).

Sub-pathway: (S)-3-hydroxy-3-methylglutaryl-CoA from 3-isovaleryl-CoA
Step 2 of 3: methylcrotonoyl-CoA carboxylase (EC 6.4.1.4). Genes: BCON_0179g00080 (A0A4Z1HNK9)
  3-methylbut-2-enoyl-CoA + hydrogencarbonate + ATP = 3-methyl-(2E)-glutaconyl-CoA + ADP + phosphate + H(+) [RHEA:13589]
